Pathway: Non-homologous end-joining - Trametes versicolor
KEGG pathway tvs03450
Organism: Trametes versicolor (Eukaryotes > Fungi > Basidiomycetes > Agaricomycetes)
Genes are placed on KEGG's reference pathway by orthology. The organism may not use every step.
Only part of this genome's gene assignments is listed here.
Class: Genetic Information Processing > Replication and repair

Nonhomologous end joining (NHEJ) eliminates DNA double-strand breaks (DSBs) by direct ligation. NHEJ involves binding of the KU heterodimer to double-stranded DNA ends, recruitment of DNA-PKcs (MRX complex in yeast), processing of ends, and recruitment of the DNA ligase IV (LIG4)-XRCC4 complex, which brings about ligation. A recent study shows that bacteria accomplish NHEJ using just two proteins (Ku and DNA ligase), whereas eukaryotes require many factors. NHEJ repairs DSBs at all stages of the cell cycle, bringing about the ligation of two DNA DSBs without the need for sequence homology, and so is error-prone.

## Genes
TRAVEDRAFT_59518: uncharacterized protein [K03512; EC 2.7.7.7, 4.2.99.-]
TRAVEDRAFT_60413: PIN domain-like protein [K04799; EC 3.1.-.-]
TRAVEDRAFT_71384: PIN domain-like protein [K04799; EC 3.1.-.-]
TRAVEDRAFT_124375: uncharacterized protein [K10777; EC 6.5.1.1]
TRAVEDRAFT_64949: DNA ligase 4 [K10777; EC 6.5.1.1]
TRAVEDRAFT_40214: DNA repair exonuclease [K10865]
TRAVEDRAFT_170005: ku70-like protein [K10884]
TRAVEDRAFT_140656: SPOC domain-like protein [K10885]
TRAVEDRAFT_36726: uncharacterized protein [K10887; EC 3.1.-.-]
TRAVEDRAFT_51711: Nucleotidyltransferase [K10981; EC 2.7.7.7]
TRAVEDRAFT_51714: Nucleotidyltransferase [K10981; EC 2.7.7.7]
